Organism: Lupinus albus
Source: MapMan bin assignment (PLAZA 5.0)

Genes assigned to this bin (1):
- Lalb_Chr23g0270691

MapMan bin: RNA processing > organelle machinery > RNA modification > tRNA modification > GTPase (TrmE)
Identifier: 16.11.3.1.2
Parent bin: RNA processing > organelle machinery > RNA modification > tRNA modification
